A KEGG organism pathway
Organism: Bacteroides fragilis YCH46 (Prokaryotes > Bacteria > Bacteroidota > Bacteroides)
Genes are placed on KEGG's reference pathway by orthology. The organism may not use every step.

[Genes]
  BF0237: heat shock protein HtpG [K04079]
  BF2409: chaperone protein HtpG [K04079]
  BFtRNA08: tRNA-Met [K14230]
  BFtRNA59: tRNA-Met [K14230]
  BFtRNA72: tRNA-Met [K14230]
  BF0693: chaperone protein DnaK [K04043]
  BF1225: chaperone protein DnaK [K04043]
  BF3395: 60 kDa chaperonin GroEL [K04077; EC 5.6.1.7]

Name of this pathway: Integrated stress response (ISR) signaling pathway - Bacteroides fragilis YCH46
KEGG pathway bfr04156
Class: Cellular Processes > Cell growth and death
